MapMan bin: Lipid metabolism > phytosterol biosynthesis > plant sterol pathway > sterol C-22 desaturase
Species: Zostera marina
Database: MapMan bin assignment (PLAZA 5.0)
Identifier: 5.5.1.9
Parent bin: Lipid metabolism > phytosterol biosynthesis > plant sterol pathway

Genes assigned to this bin (1):
- Zosma03g00600
